Citrate cycle (TCA cycle) - Mesotoga infera
KEGG pathway minf00020
Organism: Mesotoga infera (Prokaryotes > Bacteria > Thermotogota > Mesotoga)
Projected from a reference pathway through KEGG orthologs, so not all of it need apply to this organism.
Class: Metabolism > Carbohydrate metabolism

The citrate cycle (TCA cycle, Krebs cycle) is an important aerobic pathway for the final steps of the oxidation of carbohydrates and fatty acids. The cycle starts with acetyl-CoA, the activated form of acetate, derived from glycolysis and pyruvate oxidation for carbohydrates and from beta oxidation of fatty acids. The two-carbon acetyl group in acetyl-CoA is transferred to the four-carbon compound of oxaloacetate to form the six-carbon compound of citrate. In a series of reactions two carbons in citrate are oxidized to CO2 and the reaction pathway supplies NADH for use in the oxidative phosphorylation and other metabolic processes. The pathway also supplies important precursor metabolites including 2-oxoglutarate. At the end of the cycle the remaining four-carbon part is transformed back to oxaloacetate. According to the genome sequence data, many organisms seem to lack genes for the full cycle, but contain genes for specific segments.

Reactions:
* Enzyme N6-(dihydrolipoyl)lysine <=> Enzyme N6-(lipoyl)lysine. Enzyme N6-(dihydrolipoyl)lysine + NAD+ <=> Enzyme N6-(lipoyl)lysine + NADH + H+ (R07618, EC 1.8.1.4). Catalysed by dihydrolipoyl dehydrogenase: MESINF_2674.
* 2-Oxoglutarate <=> Succinyl-CoA. 2 Reduced ferredoxin + Succinyl-CoA + CO2 + 2 H+ <=> 2 Oxidized ferredoxin + 2-Oxoglutarate + CoA (R01197, EC 1.2.7.11, 1.2.7.3). Catalysed by 2-oxoglutarate/2-oxoacid ferredoxin oxidoreductase subunit alpha: vorB (MESINF_0191), korA (MESINF_2157), MESINF_2601; 2-oxoglutarate/2-oxoacid ferredoxin oxidoreductase subunit beta: MESINF_0190, korB (MESINF_2340), MESINF_2600; 2-oxoglutarate ferredoxin oxidoreductase subunit delta: MESINF_2158; 2-oxoglutarate ferredoxin oxidoreductase subunit gamma: MESINF_0189, MESINF_2339.
* Pyruvate <=> Acetyl-CoA. 2 Reduced ferredoxin + Acetyl-CoA + CO2 + 2 H+ <=> 2 Oxidized ferredoxin + Pyruvate + CoA (R01196, EC 1.2.7.1, 1.2.7.11). Catalysed by 2-oxoglutarate/2-oxoacid ferredoxin oxidoreductase subunit alpha: vorB, korA, MESINF_2601; 2-oxoglutarate/2-oxoacid ferredoxin oxidoreductase subunit beta: MESINF_0190, korB, MESINF_2600; pyruvate-ferredoxin/flavodoxin oxidoreductase: nifJ (MESINF_0935).
* Oxaloacetate => Phosphoenolpyruvate. ATP + Oxaloacetate <=> ADP + Phosphoenolpyruvate + CO2 (R00341, EC 4.1.1.49). Catalysed by phosphoenolpyruvate carboxykinase (ATP): MESINF_0761.

Modules complete in this genome:
* Gluconeogenesis, oxaloacetate => fructose-6P (M00003)
* Pyruvate oxidation, pyruvate => acetyl-CoA (M00307)
